Carnobacteriaceae bacterium zg-84
=================================

Carbohydrate-active enzymes of this genome, by CAZy family (locus or protein name [GenBank protein]).
Taxonomy ID: 2758033
Lineage: cellular organisms; Bacteria; Bacillati; Bacillota; Bacilli; Lactobacillales; Carnobacteriaceae; unclassified Carnobacteriaceae
Glycoside Hydrolases (GH) in 18 proteins; GlycosylTransferases (GT) in 20 proteins; Polysaccharide Lyases (PL) in 2 proteins; Carbohydrate Esterases (CE) in 2 proteins; Carbohydrate-Binding Modules (CBM) in 9 proteins

GH1 (3): H1220_01225 (AscB) [QMI86023.1]; H1220_04820 [QMI85072.1]; H1220_00415 (LacG) [QMI85886.1]
GH13 (1): H1220_04105 (PulA) [QMI86536.1]
GH16 (1): H1220_06920 (fragment) [QMI85445.1]
GH20 (1): H1220_08075 [QMI85631.1]
GH35 (1): H1220_00935 [QMI85966.1]
GH36 (1): H1220_06935 [QMI85448.1]
GH65 (1): H1220_03280 [QMI86384.1]
GH73 (1): H1220_01635 [QMI86101.1]
GH73+CBM50+CBM50+CBM50+CBM50 (1): H1220_03715 [QMI86464.1]
GH84+CBM32 (1): H1220_04045 [QMI86524.1]
GH88 (1): H1220_07200 [QMI85498.1]
GH101+CBM32 (1): H1220_04050 [QMI86525.1]
GT2 (5): H1220_07765 [QMI86691.1]; H1220_04945 [QMI85091.1]; H1220_05075 [QMI85109.1]; H1220_04470 [QMI86605.1]; H1220_07755 [QMI85574.1]
GT4 (3): H1220_06420 [QMI85350.1]; H1220_01910 [QMI86623.1]; H1220_00200 (GtfA) [QMI85846.1]
GT5 (1): H1220_04080 (GlgA) [QMI86531.1]
GT8 (3): H1220_07825 [QMI85585.1]; H1220_06555 [QMI85376.1]; H1220_00205 (GtfB) [QMI85847.1]
GT28 (1): H1220_06230 (MurG) [QMI85317.1]
GT35 (1): H1220_04075 [QMI86530.1]
GT51 (3): H1220_06030 [QMI85279.1]; H1220_03130 [QMI86355.1]; H1220_06990 [QMI85459.1]
GT113 (1): H1220_07590 [QMI85545.1]
GT119 (2): H1220_03765 [QMI86474.1]; H1220_00895 [QMI85960.1]
PL12 (1): H1220_07180 [QMI85494.1]
CE4 (1): H1220_07850 [QMI85590.1]
CE9 (1): H1220_00565 (NagA) [QMI85900.1]
CBM32+CBM32+GH20 (1): H1220_04040 [QMI86523.1]
CBM32+GH16 (1): H1220_06925 (fragment) [QMI85446.1]
CBM34+GH13 (1): H1220_03290 [QMI86386.1]
CBM48+GH13 (1): H1220_04095 (GlgB) [QMI86534.1]
CBM50 (1): H1220_03085 [QMI86346.1]
CBM70+PL8 (1): H1220_07235 [QMI85505.1]